Organism: Desulfofundulus thermobenzoicus. Proteins placed by automatic annotation (unreviewed entries).

Sub-pathway: IMP from hypoxanthine
Step 1 of 1: hypoxanthine phosphoribosyltransferase (EC 2.4.2.8). Genes: hpt (GFC01_14625, A0A6N7IU88)
  GMP + diphosphate = guanine + 5-phospho-alpha-D-ribose 1-diphosphate [RHEA:25424]
  IMP + diphosphate = hypoxanthine + 5-phospho-alpha-D-ribose 1-diphosphate [RHEA:17973]

Pathway: IMP biosynthesis via salvage pathway (purine metabolism) in Desulfofundulus thermobenzoicus.
